DNA replication in Lawsonibacter faecis

Class: Genetic information processing. Proteins placed by automatic annotation (unreviewed entries).

Member: ribonucleoside-diphosphate reductase (EC 1.17.4.1). Genes: H8S62_07680 (A0A8J6M7R8)
  a 2'-deoxyribonucleoside 5'-diphosphate + [thioredoxin]-disulfide + H2O = a ribonucleoside 5'-diphosphate + [thioredoxin]-dithiol [RHEA:23252]
